Urate degradation in Halomonas stenophila

Class: Purine metabolism. Proteins placed by automatic annotation (unreviewed entries).

Sub-pathway: (S)-allantoin from urate
Step 3 of 3: 2-oxo-4-hydroxy-4-carboxy-5-ureidoimidazoline decarboxylase (EC 4.1.1.97). Genes: FHR97_002300 (A0A7W5HK21)
  5-hydroxy-2-oxo-4-ureido-2,5-dihydro-1H-imidazole-5-carboxylate + H(+) = (S)-allantoin + CO2 [RHEA:26301]
